Pathway: Arginine biosynthesis - Listeria swaminathanii UTK S2-0008
KEGG pathway liwa00220
Organism: Listeria swaminathanii UTK S2-0008
Projected from a reference pathway through KEGG orthologs, so not all of it need apply to this organism.
Only part of this genome's gene assignments is listed here.
Class: Metabolism > Amino acid metabolism

Reactions
N-Acetyl-L-glutamate => N-Acetyl-L-glutamate 5-phosphate. ATP + N-Acetyl-L-glutamate <=> ADP + N-Acetyl-L-glutamate 5-phosphate (R02649, EC 2.7.2.8). Catalysed by acetylglutamate kinase: argB (QJV29_007845).
N-Acetyl-L-glutamate 5-phosphate => N-Acetyl-L-glutamate 5-semialdehyde. N-Acetyl-L-glutamate 5-semialdehyde + Orthophosphate + NADP+ <=> N-Acetyl-L-glutamate 5-phosphate + NADPH + H+ (R03443, EC 1.2.1.38). Catalysed by N-acetyl-gamma-glutamyl-phosphate reductase: argC (QJV29_007855).
